UDP-alpha-D-glucuronate biosynthesis in Operophtera brumata

Class: Nucleotide-sugar biosynthesis. Proteins placed by automatic annotation (unreviewed entries).

Sub-pathway: UDP-alpha-D-glucuronate from UDP-alpha-D-glucose
Step 1 of 1: UDP-glucose 6-dehydrogenase (EC 1.1.1.22). Genes: OBRU01_17429 (A0A0L7L164)
  UDP-alpha-D-glucose + 2 NAD(+) + H2O = UDP-alpha-D-glucuronate + 2 NADH + 3 H(+) [RHEA:23596]
